Cholesterol metabolism in Drosophila simulans

Class: Steroid metabolism. Proteins placed by automatic annotation (unreviewed entries).

Member: adrenodoxin-NADP(+) reductase (EC 1.18.1.6). Genes: Dsim\GD15255 (Dsim_GD15255, B4NSD4), Dsim\GD25921 (Dsim_GD25921, B4QB68)
  2 reduced [adrenodoxin] + NADP(+) + H(+) = 2 oxidized [adrenodoxin] + NADPH [RHEA:42312]
